Organism: Eragrostis curvula
Source: MapMan bin assignment (PLAZA 5.0)

Large ribosomal subunit proteome (59):
EJB05_00315, EJB05_01598, EJB05_02159, EJB05_02180, EJB05_03272, EJB05_03886, EJB05_04698, EJB05_05060, EJB05_05076, EJB05_05737, EJB05_06339, EJB05_06482, EJB05_07064, EJB05_11104, EJB05_11106, EJB05_11116, EJB05_11118, EJB05_12078, EJB05_12114, EJB05_14502, EJB05_17085, EJB05_17786, EJB05_18696, EJB05_21699, EJB05_22053,
EJB05_27516, EJB05_29647, EJB05_30935, EJB05_31975, EJB05_32084, EJB05_32403, EJB05_32617, EJB05_35034, EJB05_35288, EJB05_36705, EJB05_36827, EJB05_37083, EJB05_41169, EJB05_43948, EJB05_44566, EJB05_44572, EJB05_46543, EJB05_46575, EJB05_46639, EJB05_47142, EJB05_47466, EJB05_47483, EJB05_47731, EJB05_47780, EJB05_50136,
EJB05_50258, EJB05_52699, EJB05_53340, EJB05_54035, EJB05_55887, EJB05_56114, EJB05_56386, EJB05_57312, EJB05_58041

Small ribosomal subunit proteome (21):
EJB05_04586, EJB05_04967, EJB05_10040, EJB05_10049, EJB05_10060, EJB05_10741, EJB05_11459, EJB05_19332, EJB05_19356, EJB05_23870, EJB05_24617, EJB05_25549, EJB05_32627, EJB05_37723, EJB05_40259, EJB05_43606, EJB05_48184, EJB05_48220, EJB05_48868, EJB05_52173, EJB05_52548

Proteins (3):
EJB05_11402, EJB05_28089, EJB05_54499

MapMan bin: Protein biosynthesis > organelle machinery > mitochondrial ribosome
Identifier: 17.7.1
Parent bin: Protein biosynthesis > organelle machinery
Child terms with annotated genes: Protein biosynthesis > organelle machinery > mitochondrial ribosome > large ribosomal subunit proteome (59); Protein biosynthesis > organelle machinery > mitochondrial ribosome > small ribosomal subunit proteome (21); Protein biosynthesis > organelle machinery > mitochondrial ribosome > mitochondrial ribosome-associated proteins (3)
